MapMan bin: Vesicle trafficking > post-Golgi trafficking > vesicle tethering > TRAPP-III-complex-specific components > component TRAPPC11
Species: Erigeron canadensis
Database: MapMan bin assignment (PLAZA 5.0)
Identifier: 22.3.4.7.2
Parent bin: Vesicle trafficking > post-Golgi trafficking > vesicle tethering > TRAPP-III-complex-specific components

Genes assigned to this bin (1):
- ECA232G3572
